EMBL GEMs Labilibacter aurantiacus HQYD1: Transport, Outer Membrane
Organism: Labilibacter aurantiacus HQYD1
12 reactions and 4 genes.
The model file names no subsystems; reactions are grouped by the subsystem or pathway that their identifiers have in BiGG, VMH, KEGG or MetaCyc, so a group may be only a fragment of its pathway.

1. 1,4-alpha-D-glucan transport via diffusion (extracellular to periplasm) irreversible, EC 2.4.1.161
   1,4-alpha-D-glucan [extracellular space] => 1,4-alpha-D-glucan [periplasm]
   Genes: WP_068472098.1

2. 3-methylbutanoic acid transport via diffusion (extracellular to periplasm)
   3-Methylbutanoic acid [extracellular space] <=> 3-Methylbutanoic acid [periplasm]
   Genes: WP_075602613.1 or WP_075603995.1

3. Fe-enterobactin transport via ton system (extracellular)
   Fe-enterobactin [extracellular space] + H+ [periplasm] => H+ [cytosol] + Fe-enterobactin [periplasm]

4. Guanine transport via diffusion (extracellular to periplasm)
   Guanine [extracellular space] <=> Guanine [periplasm]
   Genes: WP_075602613.1 or WP_075603995.1

5. 4-hydroxyphenylacetate transport via diffusion (extracellular to periplasm)
   4-Hydroxyphenylacetate [extracellular space] <=> 4-Hydroxyphenylacetate [periplasm]
   Genes: WP_075603481.1

6. KDO(2)-lipid IV A transport via vector (periplasm to extracellular)
   KDO(2)-lipid IV(A) [periplasm] => KDO(2)-lipid IV(A) [extracellular space]

7. Maltohexaose transport via diffusion (extracellular to periplasm) irreversible
   Maltohexaose [extracellular space] => Maltohexaose [periplasm]
   Genes: WP_068472098.1

8. MaltoseMaltotriose transport via diffusion (extracellular to periplasm) irreversible
   Maltose [extracellular space] => Maltose [periplasm]
   Genes: WP_068472098.1

9. Nitrogen exchange, diffusion (extra-organism to periplasm)
   Nitrogen [extracellular space] <=> Nitrogen [periplasm]
   Genes: WP_075602613.1 or WP_075603995.1

10. Oxalate:Formate antiporter (extracellular to periplasm)
   Oxalate [extracellular space] <=> Oxalate [periplasm]
   Genes: WP_075602613.1 or WP_075603995.1

11. Salmochelin S4 Fe III transport via ton system extracellular
   H+ [periplasm] + Salmochelin-S4-Fe-III [extracellular space] => H+ [cytosol] + Salmochelin-S4-Fe-III [periplasm]

12. Toluene  outer membrane porin transport
   Toluene [extracellular space] <=> Toluene [periplasm]
   Genes: WP_075602613.1 or WP_075603995.1

Genes: WP_068472098.1, WP_075602613.1, WP_075603995.1, WP_075603481.1